Pathway: Carbapenem biosynthesis - Ahrensia marina
KEGG pathway amax00332
Organism: Ahrensia marina (Prokaryotes > Bacteria > Alphaproteobacteria > Ahrensia)
Projected from a reference pathway through KEGG orthologs, so not all of it need apply to this organism.
Class: Metabolism > Biosynthesis of other secondary metabolites

Carbapenems are broad-spectrum beta-lactam antibiotics, which are often considered as the antibiotics of last resort. A naturally occurring carbapenem, thienamycin, was first discovered in Streptomyces cattleya. This diagram shows how a simple carbapenem, carbapenem-3-carboxylate, is synthesized from malonyl-CoA and pyrroline-5-carboxylate. For structurally complex carbapenems, such as thienamycin, olivanic acid, epi-thienamycin and carbapenems of the OA-6129 group, uncertainty remains about the mechanism and timing for the inversion of the C-5 carbapenam bridgehead, the desaturation of the C-2/C-3 bond and the attachment of the C-2 and C-6 side chains.

## Reactions
  L-Glutamate => L-Glutamyl 5-phosphate. ATP + L-Glutamate <=> ADP + L-Glutamyl 5-phosphate (R00239, EC 2.7.2.11). Catalysed by glutamate 5-kinase: proB (ABWH92_04725).
  L-Glutamyl 5-phosphate => L-Glutamate 5-semialdehyde. L-Glutamate 5-semialdehyde + Orthophosphate + NADP+ <=> L-Glutamyl 5-phosphate + NADPH + H+ (R03313, EC 1.2.1.41). Catalysed by glutamate-5-semialdehyde dehydrogenase: ABWH92_04730.
